Cytosolic glycolysis

Organism: Humulus lupulus var. lupulus
Source: Plant Reactome R-HLP-1119570; GO: glycolytic process (GO:0006096)

Inferred computationally, by protein orthology, from the curated rice pathway; names of forms and residue numbers follow that pathway's proteins.

Part of: Carbohydrate metabolism

Steps, following the curated links (steps without a link are placed after those that make their inputs):

Reaction 1: Fructose 1,6-bisphosphate <=> dihydroxyacetone phosphate + glyceraldehyde 3-phosphate [cytosol]
Equation: F1,6PP → DHAP + GA3P
Takes place in: cytosol
Catalyst: fructose-bisphosphate aldolase, fructose-bisphosphate aldolase activity (EC 4.1.2.13)
Where:
  F1,6PP = beta-D-fructofuranose 1,6-bisphosphate(4-)
  DHAP = glycerone phosphate(2-)
  GA3P = D-glyceraldehyde 3-phosphate(2-)
  fructose-bisphosphate aldolase = any of Homologues of fructose-bisphospate aldolase (LOC_OS01G67860.1)
  Homologues of fructose-bisphospate aldolase (LOC_OS01G67860.1) = any of HUMLU_pri_000161F.g10.t1, HUMLU_pri_000817F.g2.t1, HUMLU_pri_001718F.g18.t1, HUMLU_pri_001718F.g19.t1, HUMLU_pri_000710F.g21.t1
Next: step 2
Leads on, in another pathway, to: Fructose-bisphosphatase (in Calvin cycle); D-glyceraldehyde 3-phosphate <=> dihydroxyacetone phosphate (in Calvin cycle)

Reaction 2: D-glyceraldehyde 3-phosphate + NAD+ + orthophosphate <=> 1,3-bisphospho-D-glycerate + NADH + H+ [cytosol]
Equation: GA3P + NAD+ + Pi → 1,3BPG + NADH + H+
Takes place in: cytosol
Catalyst: Homologues of glyceraldehyde-3-phosphate dehydrogenase (LOC_OS08G03290.1), glyceraldehyde-3-phosphate dehydrogenase (NAD+) (phosphorylating) activity (EC 1.2.1.12)
Where:
  1,3BPG = 3-phosphonato-D-glyceroyl phosphate(4-)
  Homologues of glyceraldehyde-3-phosphate dehydrogenase (LOC_OS08G03290.1) = any of HUMLU_pri_005984F.g7.t1, HUMLU_pri_000737F.g26.t1, HUMLU_pri_001891F.g15.t1, HUMLU_pri_000623F.g54.t1, HUMLU_pri_004935F.g2.t2, HUMLU_pri_004935F.g5.t1, HUMLU_pri_004166F.g6.t1, HUMLU_pri_004928F.g1.t1
Next: step 3
Leads on, in another pathway, to: 1,3-bisphospho-D-glycerate + ADP <=> 3-phosphoglycerate + ATP (in Calvin cycle); Fructose 1,6-bisphosphate <=> dihydroxyacetone phosphate + glyceraldehyde 3-phosphate (in Calvin cycle)

Reaction 3: 1,3-bisphospho-D-glycerate + ADP <=> 3-phosphoglycerate + ATP [cytosol]
Equation: 1,3BPG + ADP → 3PG + ATP
Takes place in: cytosol
Catalyst: phosphoglycerate kinase, phosphoglycerate kinase activity (EC 2.7.2.3)
Where:
  3PG = 3-phosphonato-D-glycerate(3-)
  phosphoglycerate kinase = any of Homologues of phosphoglycerate kinase (LOC_OS02G07260.1)
  Homologues of phosphoglycerate kinase (LOC_OS02G07260.1) = any of HUMLU_pri_000661F.g42.t1, HUMLU_pri_000661F.g43.t1, HUMLU_pri_000493F.g9.t1, HUMLU_pri_000732F.g22.t1
Leads on, in another pathway, to: Glyceraldehyde-3-phosphate dehydrogenase (NAD(P)) (phosphorylating) (in Calvin cycle)

Reaction 4: alpha-D-glucose 6-phosphate <=> fructose-6-phosphate [cytosol]
Equation: G6P → Fru(6)P
Takes place in: cytosol
Catalyst: glucose 6-phosphate isomerases, glucose-6-phosphate isomerase activity (EC 5.3.1.9)
Where:
  G6P = alpha-D-glucose 6-phosphate(2-)
  Fru(6)P = beta-D-fructofuranose 6-phosphate(2-)
  glucose 6-phosphate isomerases = any of Homologues of glucose-6-phosphate isomerase A
  Homologues of glucose-6-phosphate isomerase A = any of HUMLU_pri_003081F.g8.t2, HUMLU_pri_002176F.g21.t1, HUMLU_pri_002176F.g20.t1, HUMLU_pri_001011F.g67.t1, HUMLU_pri_000288F.g24.t1, HUMLU_pri_001011F.g68.t2
Follows, from another pathway: Phosphoglucomutase (in Starch biosynthesis)

Genes (23): HUMLU_pri_000161F.g10.t1, HUMLU_pri_000288F.g24.t1, HUMLU_pri_000493F.g9.t1, HUMLU_pri_000623F.g54.t1, HUMLU_pri_000661F.g42.t1, HUMLU_pri_000661F.g43.t1, HUMLU_pri_000710F.g21.t1, HUMLU_pri_000732F.g22.t1, HUMLU_pri_000737F.g26.t1, HUMLU_pri_000817F.g2.t1, HUMLU_pri_001011F.g67.t1, HUMLU_pri_001011F.g68.t2, HUMLU_pri_001718F.g18.t1, HUMLU_pri_001718F.g19.t1, HUMLU_pri_001891F.g15.t1, HUMLU_pri_002176F.g20.t1, HUMLU_pri_002176F.g21.t1, HUMLU_pri_003081F.g8.t2, HUMLU_pri_004166F.g6.t1, HUMLU_pri_004928F.g1.t1, HUMLU_pri_004935F.g2.t2, HUMLU_pri_004935F.g5.t1, HUMLU_pri_005984F.g7.t1